Organism: Exiguobacterium oxidotolerans. Proteins placed by automatic annotation (unreviewed entries).

Member: glucosamine-1-phosphate N-acetyltransferase (EC 2.3.1.157); UDP-N-acetylglucosamine diphosphorylase (EC 2.7.7.23). Genes: glmU (EXIGUO9Y_140027, A0A653I4D1)
  alpha-D-glucosamine 1-phosphate + acetyl-CoA = N-acetyl-alpha-D-glucosamine 1-phosphate + CoA + H(+) [RHEA:13725]
  N-acetyl-alpha-D-glucosamine 1-phosphate + UTP + H(+) = UDP-N-acetyl-alpha-D-glucosamine + diphosphate [RHEA:13509]

Pathway: LPS lipid A biosynthesis (bacterial outer membrane biogenesis) in Exiguobacterium oxidotolerans.
